Ubiquinone biosynthesis in Gossypium australe

Class: Cofactor biosynthesis. Proteins placed by automatic annotation (unreviewed entries).

Member: 2-methoxy-6-polyprenyl-1,4-benzoquinol methylase (EC 2.1.1.201). Genes: COQ5 (EPI10_017203, A0A5B6VR42)
  a 2-methoxy-6-(all-trans-polyprenyl)benzene-1,4-diol + S-adenosyl-L-methionine = a 5-methoxy-2-methyl-3-(all-trans-polyprenyl)benzene-1,4-diol + S-adenosyl-L-homocysteine + H(+) [RHEA:28286]
Member: 4-hydroxybenzoate polyprenyltransferase (EC 2.5.1.39). Genes: EPI10_029034 (A0A5B6V0A6), coq-2 (EPI10_028994, A0A5B6V0E1)
  an all-trans-polyprenyl diphosphate + 4-hydroxybenzoate = a 4-hydroxy-3-(all-trans-polyprenyl)benzoate + diphosphate [RHEA:44504]
Member: 4-hydroxy-3-methoxy-5-polyprenylbenzoate decarboxylase (EC 4.1.1.130). Genes: EPI10_005916 (A0A5B6WRP3)
  a 4-hydroxy-3-methoxy-5-(all-trans-polyprenyl)benzoate + H(+) = a 2-methoxy-6-(all-trans-polyprenyl)phenol + CO2 [RHEA:81179]
Member: 4-hydroxy-3-polyprenylbenzoate 5-hydroxylase (EC 1.14.15.45); 2-methoxy-6-polyprenylphenol 4-hydroxylase (EC 1.14.15.46). Genes: COQ6 (EPI10_017828, A0A5B6ULY7)
  a 4-hydroxy-3-(all-trans-polyprenyl)benzoate + 2 reduced [2Fe-2S]-[ferredoxin] + O2 + 2 H(+) = a 3,4-dihydroxy-5-(all-trans-polyprenyl)benzoate + 2 oxidized [2Fe-2S]-[ferredoxin] + H2O [RHEA:81195]
  a 2-methoxy-6-(all-trans-polyprenyl)phenol + 2 reduced [2Fe-2S]-[ferredoxin] + O2 + 2 H(+) = a 2-methoxy-6-(all-trans-polyprenyl)benzene-1,4-diol + 2 oxidized [2Fe-2S]-[ferredoxin] + H2O [RHEA:81183]
Other members. Genes: EPI10_011303 (A0A5B6W7N9)
